Other types of O-glycan biosynthesis - Corynebacterium stationis
KEGG pathway csta00514
Organism: Corynebacterium stationis (Prokaryotes > Bacteria > Actinomycetota > Corynebacterium)
Projected from a reference pathway through KEGG orthologs, so not all of it need apply to this organism.
Class: Metabolism > Glycan biosynthesis and metabolism

## Reactions
Dolichyl phosphate D-mannose + [Protein]-L-serine <=> Dolichyl phosphate + G13027 (R07620, EC 2.4.1.109). Catalysed by dolichyl-phosphate-mannose-protein mannosyltransferase: CSTAT_09195.
